EMBL GEMs Pseudorhodoplanes sinuspersici RIPI110: Folate Metabolism
Organism: Pseudorhodoplanes sinuspersici RIPI110
11 reactions and 12 genes.
The model file names no subsystems; reactions are grouped by the subsystem or pathway that their identifiers have in BiGG, VMH, KEGG or MetaCyc, so a group may be only a fragment of its pathway.

- 2-Amino-4-hydroxy-6-(erythro-1,2,3-trihydroxypropyl)dihydropteridine triphosphate + 3 H2O => Dihydroneopterin + 2 H+ + 3 Phosphate in the cytosol. Alkaline phosphatase  Dihydroneopterin (EC 3.1.3.1), encoded by WP_086087427.1.
- ATP + Formate + 5,6,7,8-Tetrahydrofolate => 10-Formyltetrahydrofolate + ADP + Phosphate in the cytosol. Formate-tetrahydrofolate ligase (EC 6.3.4.3), encoded by WP_086088257.1.
- H2O + 5,10-Methenyltetrahydrofolate <=> 10-Formyltetrahydrofolate + H+ in the cytosol. Methenyltetrahydrofolate cyclohydrolase (EC 3.5.4.9), encoded by WP_086087556.1 or WP_086088257.1 or WP_086091040.1.
- Glycolaldehyde + H2O + Nicotinamide adenine dinucleotide => Glycolate + 2 H+ + Nicotinamide adenine dinucleotide - reduced in the cytosol. Glycolaldehyde dehydrogenase (EC 1.2.1.21), encoded by WP_086086563.1 or WP_086088517.1 or WP_086091145.1.
- 5,10-Methylenetetrahydrofolate + Nicotinamide adenine dinucleotide phosphate <=> 5,10-Methenyltetrahydrofolate + Nicotinamide adenine dinucleotide phosphate - reduced in the cytosol. Methylenetetrahydrofolate dehydrogenase (NADP) (EC 1.5.1.5), encoded by WP_086087556.1 or WP_086091040.1.
- H2O + 5,10-Methenyltetrahydrofolate => 5-Formyltetrahydrofolate + H+ in the cytosol. Tetrahydrofolate aminomethyltransferase (EC 2.1.2.10), encoded by WP_086089945.1.
- 5-Formyltetrahydrofolate + ATP => ADP + 5,10-Methenyltetrahydrofolate + Phosphate in the cytosol. 5 formethyltetrahydrofolate cyclo ligase (EC 6.3.3.2), encoded by WP_086086783.1.
- 5,10-Methylenetetrahydrofolate + Nicotinamide adenine dinucleotide => 5,10-Methenyltetrahydrofolate + Nicotinamide adenine dinucleotide - reduced in the cytosol. Methylenetetrahydrofolate dehydrogenase  NAD (EC 1.5.1.15), encoded by WP_086087896.1.
- 2 H+ + 5,10-Methylenetetrahydrofolate + Nicotinamide adenine dinucleotide - reduced => 5-Methyltetrahydrofolate + Nicotinamide adenine dinucleotide in the cytosol. 5,10-methylenetetrahydrofolate reductase (NADH) (EC 1.5.1.20), encoded by WP_086091135.1.
- H+ + 5,10-Methylenetetrahydrofolate + Nicotinamide adenine dinucleotide - reduced => 5-Methyltetrahydrofolate + Nicotinamide adenine dinucleotide in the cytosol. 5,10-methylenetetrahydrofolate reductase (NADH) (EC 1.5.1.20), encoded by WP_086091135.1.
- 2 H+ + 5,10-Methylenetetrahydrofolate + Nicotinamide adenine dinucleotide phosphate - reduced => 5-Methyltetrahydrofolate + Nicotinamide adenine dinucleotide phosphate in the cytosol. 5 10 methylenetetrahydrofolatereductase  NADPH (EC 1.5.1.20), encoded by WP_086086312.1.